Organism: Cardamine hirsuta
Source: MapMan bin assignment (PLAZA 5.0)

Component NdhS (1):
CARHR231290

Component NdhT (1):
CARHR260360

Component NdhU (1):
CARHR191660

Component NdhV (1):
CARHR101970

MapMan bin: Photosynthesis > photophosphorylation > chlororespiration > NADH dehydrogenase-like (NDH) complex > electron donor-binding subcomplex E
Identifier: 1.1.8.1.5
Parent bin: Photosynthesis > photophosphorylation > chlororespiration > NADH dehydrogenase-like (NDH) complex
Child terms with annotated genes: Photosynthesis > photophosphorylation > chlororespiration > NADH dehydrogenase-like (NDH) complex > electron donor-binding subcomplex E > component NdhS (1); Photosynthesis > photophosphorylation > chlororespiration > NADH dehydrogenase-like (NDH) complex > electron donor-binding subcomplex E > component NdhT (1); Photosynthesis > photophosphorylation > chlororespiration > NADH dehydrogenase-like (NDH) complex > electron donor-binding subcomplex E > component NdhU (1); Photosynthesis > photophosphorylation > chlororespiration > NADH dehydrogenase-like (NDH) complex > electron donor-binding subcomplex E > component NdhV (1)
